Organism: Oryza brachyantha
Source: MapMan bin assignment (PLAZA 5.0)

Genes assigned to this bin (1):
- OB07G20760

MapMan bin: Photosynthesis > photophosphorylation > photosystem II > assembly > protein-folding catalyst (FKBP20-2)
Identifier: 1.1.1.3.26
Parent bin: Photosynthesis > photophosphorylation > photosystem II > assembly
